Organism: Oenococcus kitaharae DSM 17330. Proteins placed by automatic annotation (unreviewed entries).

Sub-pathway: N(2)-acetyl-L-ornithine from L-glutamate
Step 1 of 4: amino-acid N-acetyltransferase (EC 2.3.1.1); glutamate N-acetyltransferase (EC 2.3.1.35). Genes: argJ (OKIT_0629, G9WJD6)
  L-glutamate + acetyl-CoA = N-acetyl-L-glutamate + CoA + H(+) [RHEA:24292]
  N(2)-acetyl-L-ornithine + L-glutamate = N-acetyl-L-glutamate + L-ornithine [RHEA:15349]
Step 2 of 4: acetylglutamate kinase (EC 2.7.2.8). Genes: argB (OKIT_0634, G9WJE1)
  N-acetyl-L-glutamate + ATP = N-acetyl-L-glutamyl 5-phosphate + ADP [RHEA:14629]
Step 3 of 4: N-acetyl-gamma-glutamyl-phosphate reductase (EC 1.2.1.38). Genes: argC (OKIT_0628, G9WJD5)
  N-acetyl-L-glutamate 5-semialdehyde + phosphate + NADP(+) = N-acetyl-L-glutamyl 5-phosphate + NADPH + H(+) [RHEA:21588]

Sub-pathway: carbamoyl phosphate from bicarbonate
Step 1 of 1: carbamoyl-phosphate synthase (glutamine-hydrolyzing) (EC 6.3.5.5). Genes: carA (OKIT_0722, G9WFB3), carA (OKIT_0632, G9WJD9)
  hydrogencarbonate + L-glutamine + 2 ATP + H2O = carbamoyl phosphate + L-glutamate + 2 ADP + phosphate + 2 H(+) [RHEA:18633]
  L-glutamine + H2O = L-glutamate + NH4(+) [RHEA:15889]
Step 1 of 1: carbamoyl-phosphate synthase (glutamine-hydrolyzing) (EC 6.3.5.5); carbamoyl-phosphate synthase (ammonia) (EC 6.3.4.16). Genes: carB (OKIT_0633, G9WJE0)
  hydrogencarbonate + L-glutamine + 2 ATP + H2O = carbamoyl phosphate + L-glutamate + 2 ADP + phosphate + 2 H(+) [RHEA:18633]
  hydrogencarbonate + NH4(+) + 2 ATP = carbamoyl phosphate + 2 ADP + phosphate + 2 H(+) [RHEA:18029]

Sub-pathway: L-arginine from L-ornithine and carbamoyl phosphate
Step 2 of 3: argininosuccinate synthase (EC 6.3.4.5). Genes: argG (OKIT_1504, G9WG07)
  L-citrulline + L-aspartate + ATP = 2-(N(omega)-L-arginino)succinate + AMP + diphosphate + H(+) [RHEA:10932]
Step 3 of 3: argininosuccinate lyase (EC 4.3.2.1). Genes: argH (OKIT_1503, G9WG06)
  2-(N(omega)-L-arginino)succinate = fumarate + L-arginine [RHEA:24020]

Pathway: L-arginine biosynthesis (amino-acid biosynthesis) in Oenococcus kitaharae DSM 17330.
